One subsystem of EMBL GEMs Peptoclostridium litorale DSM 5388 W6, a genome-scale metabolic model of Peptoclostridium litorale DSM 5388 W6: 73 reactions and 33 genes.
The model file names no subsystems; reactions are grouped by the subsystem or pathway that their identifiers have in BiGG, VMH, KEGG or MetaCyc, so a group may be only a fragment of its pathway.

1. 1,2 diacylglycerol transport via flipping (periplasm to cytoplasm, n-C14:0)
   1,2-Diacyl-sn-glycerol (ditetradecanoyl, n-C14:0) [periplasm] → 1,2-Diacyl-sn-glycerol (ditetradecanoyl, n-C14:0) [cytosol]

2. 2-Acyl-sn-glycero-3-phosphatidate (n-C18:0) transporter via facilitated diffusion (periplasm)
   2-octadecanoyl-sn-glycerol 3-phosphate [periplasm] → 2-octadecanoyl-sn-glycerol 3-phosphate [cytosol]

3. 2-Acyl-sn-glycero-3-phosphoethanolamine (n-C12:0) transporter via facilitated diffusion (periplasm)
   2-Acyl-sn-glycero-3-phosphoethanolamine (n-C12:0) [periplasm] → 2-Acyl-sn-glycero-3-phosphoethanolamine (n-C12:0) [cytosol]

4. 2-Acyl-sn-glycero-3-phosphoethanolamine (n-C14:0) transporter via facilitated diffusion (periplasm)
   2-Acyl-sn-glycero-3-phosphoethanolamine (n-C14:0) [periplasm] → 2-Acyl-sn-glycero-3-phosphoethanolamine (n-C14:0) [cytosol]

5. 2-Acyl-sn-glycero-3-phosphoethanolamine (n-C14:1) transporter via facilitated diffusion (periplasm)
   2-Acyl-sn-glycero-3-phosphoethanolamine (n-C14:1) [periplasm] → 2-Acyl-sn-glycero-3-phosphoethanolamine (n-C14:1) [cytosol]

6. 2-Acyl-sn-glycero-3-phosphoethanolamine (n-C16:0) transporter via facilitated diffusion (periplasm)
   2-Acyl-sn-glycero-3-phosphoethanolamine (n-C16:0) [periplasm] → 2-Acyl-sn-glycero-3-phosphoethanolamine (n-C16:0) [cytosol]

7. 2-Acyl-sn-glycero-3-phosphoethanolamine (n-C18:0) transporter via facilitated diffusion (periplasm)
   2-Acyl-sn-glycero-3-phosphoethanolamine (n-C18:0) [periplasm] → 2-Acyl-sn-glycero-3-phosphoethanolamine (n-C18:0) [cytosol]

8. 2-Acyl-sn-glycero-3-phosphoethanolamine (n-C18:1) transporter via facilitated diffusion (periplasm)
   2-Acyl-sn-glycero-3-phosphoethanolamine (n-C18:1) [periplasm] → 2-Acyl-sn-glycero-3-phosphoethanolamine (n-C18:1) [cytosol]

9. 2-Acyl-sn-glycero-3-phosphoglycerol (n-C14:0) transporter via facilitated diffusion (periplasm)
   2-Acyl-sn-glycero-3-phosphoglycerol (n-C14:0) [periplasm] → 2-Acyl-sn-glycero-3-phosphoglycerol (n-C14:0) [cytosol]

10. 2-Acyl-sn-glycero-3-phosphoglycerol (n-C16:0) transporter via facilitated diffusion (periplasm)
   2-Acyl-sn-glycero-3-phosphoglycerol (n-C16:0) [periplasm] → 2-Acyl-sn-glycero-3-phosphoglycerol (n-C16:0) [cytosol]

11. 2-Acyl-sn-glycero-3-phosphoglycerol (n-C16:1) transporter via facilitated diffusion (periplasm)
   2-Acyl-sn-glycero-3-phosphoglycerol (n-C16:1) [periplasm] → 2-Acyl-sn-glycero-3-phosphoglycerol (n-C16:1) [cytosol]

12. 2-Acyl-sn-glycero-3-phosphoglycerol (n-C18:0) transporter via facilitated diffusion (periplasm)
   2-Acyl-sn-glycero-3-phosphoglycerol (n-C18:0) [periplasm] → 2-Acyl-sn-glycero-3-phosphoglycerol (n-C18:0) [cytosol]

13. 2-Acyl-sn-glycero-3-phosphoglycerol (n-C18:1) transporter via facilitated diffusion (periplasm)
   2-Acyl-sn-glycero-3-phosphoglycerol (n-C18:1) [periplasm] → 2-Acyl-sn-glycero-3-phosphoglycerol (n-C18:1) [cytosol]

14. 3OXOADPt LPAREN pp RPAREN
   H+ [periplasm] + 3-Oxoadipate [periplasm] ⇌ H+ [cytosol] + 3-Oxoadipate [cytosol]

15. 4 hydroxyphenylacetate transport in via proton symport periplasm
   H+ [periplasm] + 4-Hydroxyphenylacetate [periplasm] → H+ [cytosol] + 4-Hydroxyphenylacetate [cytosol]
   Genes: WP_038267839.1

16. Adenine transport via proton symport (reversible) (periplasm)
   Adenine [periplasm] + H+ [periplasm] ⇌ Adenine [cytosol] + H+ [cytosol]
   Genes: WP_038267134.1

17. Arsenite transporter via sodium antiport (periplasm)
   Arsenite [cytosol] + Sodium [periplasm] → Sodium [cytosol] + Arsenite [periplasm]
   Genes: WP_038263634.1

18. Arsenite efflux via ATP hydrolysis (periplasm), EC 3.6.3.16
   Arsenite [cytosol] + ATP [cytosol] + H2O [cytosol] → ADP [cytosol] + H+ [cytosol] + Phosphate [cytosol] + Arsenite [periplasm]
   Genes: WP_038260924.1

19. L-aspartate transport in via proton symport (periplasm)
   L-Aspartate [periplasm] + H+ [periplasm] → L-Aspartate [cytosol] + H+ [cytosol]
   Genes: WP_038264688.1

20. Butyrate transport via sodium symport (periplasm)
   Butyrate (n-C4:0) [periplasm] + Sodium [periplasm] → Butyrate (n-C4:0) [cytosol] + Sodium [cytosol]

21. CO2 transporter via diffusion (periplasm)
   CO2 [periplasm] ⇌ CO2 [cytosol]
   Genes: none (spontaneous)

22. Iron (II) transport via ABC system (GTP) (periplasm)
   GTP [cytosol] + H2O [cytosol] + Fe2+ [periplasm] → Fe2+ [cytosol] + GDP [cytosol] + H+ [cytosol] + Phosphate [cytosol]
   Genes: WP_038268151.1

23. Iron (III) transport via ABC system (GTP) (periplasm)
   GTP [cytosol] + H2O [cytosol] + Fe3+ [periplasm] → Fe3+ [cytosol] + GDP [cytosol] + H+ [cytosol] + Phosphate [cytosol]
   Genes: WP_038268151.1

24. D-glucuronate transport via proton symport, reversible (periplasm)
   D-Glucuronate [periplasm] + H+ [periplasm] ⇌ D-Glucuronate [cytosol] + H+ [cytosol]

25. L-glutamate transport via proton symport, reversible (periplasm)
   L-Glutamate [periplasm] + H+ [periplasm] ⇌ L-Glutamate [cytosol] + H+ [cytosol]
   Genes: WP_038264688.1

26. Glycerol transport via channel (periplasm)
   Glycerol [cytosol] ⇌ Glycerol [periplasm]
   Genes: none (spontaneous)

27. Bicarbonate transport (Na/HCO3 cotransport periplasme)
   Sodium [periplasm] + Bicarbonate [periplasm] → Bicarbonate [cytosol] + Sodium [cytosol]
   Genes: WP_052635854.1

28. H2O transport via diffusion (periplasm)
   H2O [periplasm] ⇌ H2O [cytosol]
   Genes: none (spontaneous)

29. Hydrogen transport diffusion (periplasm)
   H2 [periplasm] ⇌ H2 [cytosol]
   Genes: none (spontaneous)

30. Isethionate transport via ABC system (periplasm)
   ATP [cytosol] + H2O [cytosol] + Isethionic acid [periplasm] → ADP [cytosol] + H+ [cytosol] + Isethionic acid [cytosol] + Phosphate [cytosol]
   Genes: (WP_038261869.1 and WP_038261872.1 and WP_038262026.1) or (WP_038264559.1 and WP_052635915.1 and WP_077216450.1)

31. L-alanyl-L-glutamate transport in via proton symport (periplasm)
   L-alanine-L-glutamate [periplasm] + H+ [periplasm] → L-alanine-L-glutamate [cytosol] + H+ [cytosol]

32. Lipoate transport via proton symport (periplasm)
   H+ [periplasm] + Lipoate [periplasm] → H+ [cytosol] + Lipoate [cytosol]

33. Methanol reversible transport via diffusion (periplasm)
   Methanol [periplasm] ⇌ Methanol [cytosol]
   Genes: none (spontaneous)

34. Methanesulfonate transport via ABC system (periplasm)
   ATP [cytosol] + H2O [cytosol] + Methanesulfonate [periplasm] → ADP [cytosol] + H+ [cytosol] + Methanesulfonate [cytosol] + Phosphate [cytosol]
   Genes: WP_038261869.1 and WP_038261872.1 and WP_038262026.1

35. Ammonium transport out via K+ antiport (periplasm)
   Potassium [cytosol] + Ammonium [periplasm] → Ammonium [cytosol] + Potassium [periplasm]
   Genes: WP_038261564.1

36. Nitrate transport in via proton symport (periplasm)
   H+ [periplasm] + Nitrate [periplasm] → H+ [cytosol] + Nitrate [cytosol]

37. Oxalate:Formate antiporter (periplasm)
   Formate [cytosol] + Oxalate [periplasm] ⇌ Oxalate [cytosol] + Formate [periplasm]
   Genes: WP_038261045.1

38. Phosphatidylethanolamine transport via ABC system (n-C12:0, periplasm)
   ATP [cytosol] + H2O [cytosol] + Phosphatidylethanolamine (didodecanoyl, n-C12:0) [cytosol] → ADP [cytosol] + H+ [cytosol] + Phosphate [cytosol] + Phosphatidylethanolamine (didodecanoyl, n-C12:0) [periplasm]
   Genes: WP_038266668.1 or WP_038266689.1

39. Phosphatidylethanolamine transport via ABC system (n-C14:0, periplasm)
   ATP [cytosol] + H2O [cytosol] + Phosphatidylethanolamine (ditetradecanoyl, n-C14:0) [cytosol] → ADP [cytosol] + H+ [cytosol] + Phosphate [cytosol] + Phosphatidylethanolamine (ditetradecanoyl, n-C14:0) [periplasm]
   Genes: WP_038266689.1

40. Phosphatidylethanolamine transport via ABC system (n-C14:1, periplasm)
   ATP [cytosol] + H2O [cytosol] + Phosphatidylethanolamine (ditetradec-7-enoyl, n-C14:1) [cytosol] → ADP [cytosol] + H+ [cytosol] + Phosphate [cytosol] + Phosphatidylethanolamine (ditetradec-7-enoyl, n-C14:1) [periplasm]
   Genes: WP_038266689.1

41. Phosphatidylethanolamine transport via ABC system (n-C16:0, periplasm)
   ATP [cytosol] + H2O [cytosol] + Phosphatidylethanolamine (dihexadecanoyl, n-C16:0) [cytosol] → ADP [cytosol] + H+ [cytosol] + Phosphate [cytosol] + Phosphatidylethanolamine (dihexadecanoyl, n-C16:0) [periplasm]
   Genes: WP_038266668.1 or WP_038266689.1

42. Phosphatidylethanolamine transport via ABC system (n-C18:0, periplasm)
   ATP [cytosol] + H2O [cytosol] + Phosphatidylethanolamine (dioctadecanoyl, n-C18:0) [cytosol] → ADP [cytosol] + H+ [cytosol] + Phosphate [cytosol] + Phosphatidylethanolamine (dioctadecanoyl, n-C18:0) [periplasm]
   Genes: WP_038266668.1 or WP_038266689.1

43. Phosphatidylethanolamine transport via ABC system (n-C18:1, periplasm)
   ATP [cytosol] + H2O [cytosol] + Phosphatidylethanolamine (dioctadec-11-enoyl, n-C18:1) [cytosol] → ADP [cytosol] + H+ [cytosol] + Phosphate [cytosol] + Phosphatidylethanolamine (dioctadec-11-enoyl, n-C18:1) [periplasm]
   Genes: WP_038266668.1 or WP_038266689.1

44. Phosphatidylglycerol transport via ABC system (n-C12:0, periplasm)
   ATP [cytosol] + H2O [cytosol] + Phosphatidylglycerol (didodecanoyl, n-C12:0) [cytosol] → ADP [cytosol] + H+ [cytosol] + Phosphate [cytosol] + Phosphatidylglycerol (didodecanoyl, n-C12:0) [periplasm]
   Genes: WP_038266689.1

45. Phosphatidylglycerol transport via ABC system (n-C14:0, periplasm)
   ATP [cytosol] + H2O [cytosol] + Phosphatidylglycerol (ditetradecanoyl, n-C14:0) [cytosol] → ADP [cytosol] + H+ [cytosol] + Phosphate [cytosol] + Phosphatidylglycerol (ditetradecanoyl, n-C14:0) [periplasm]
   Genes: WP_038266689.1

46. Phosphatidylglycerol transport via ABC system (n-C16:0, periplasm)
   ATP [cytosol] + H2O [cytosol] + Phosphatidylglycerol (dihexadecanoyl, n-C16:0) [cytosol] → ADP [cytosol] + H+ [cytosol] + Phosphate [cytosol] + Phosphatidylglycerol (dihexadecanoyl, n-C16:0) [periplasm]
   Genes: WP_038266689.1

47. Phosphatidylglycerol transport via ABC system (n-C16:1, periplasm)
   ATP [cytosol] + H2O [cytosol] + Phosphatidylglycerol (dihexadec-9-enoyl, n-C16:1) [cytosol] → ADP [cytosol] + H+ [cytosol] + Phosphate [cytosol] + Phosphatidylglycerol (dihexadec-9-enoyl, n-C16:1) [periplasm]
   Genes: WP_038266689.1

48. Phosphatidylglycerol transport via ABC system (n-C18:0, periplasm)
   ATP [cytosol] + H2O [cytosol] + Phosphatidylglycerol (dioctadecanoyl, n-C18:0) [cytosol] → ADP [cytosol] + H+ [cytosol] + Phosphate [cytosol] + Phosphatidylglycerol (dioctadecanoyl, n-C18:0) [periplasm]
   Genes: WP_038266689.1

49. Phosphatidylglycerol transport via ABC system (n-C18:1, periplasm)
   ATP [cytosol] + H2O [cytosol] + Phosphatidylglycerol (dioctadec-11-enoyl, n-C18:1) [cytosol] → ADP [cytosol] + H+ [cytosol] + Phosphate [cytosol] + Phosphatidylglycerol (dioctadec-11-enoyl, n-C18:1) [periplasm]
   Genes: WP_038266689.1

50. Phosphatidylglycerophosphate transport via ABC system (n-C12:0, periplasm)
   ATP [cytosol] + H2O [cytosol] + Phosphatidylglycerophosphate (didodecanoyl, n-C12:0) [cytosol] → ADP [cytosol] + H+ [cytosol] + Phosphate [cytosol] + Phosphatidylglycerophosphate (didodecanoyl, n-C12:0) [periplasm]
   Genes: WP_038266668.1 or WP_038266689.1

51. Phosphatidylglycerophosphate transport via ABC system (n-C14:0, periplasm)
   ATP [cytosol] + H2O [cytosol] + Phosphatidylglycerophosphate (ditetradecanoyl, n-C14:0) [cytosol] → ADP [cytosol] + H+ [cytosol] + Phosphate [cytosol] + Phosphatidylglycerophosphate (ditetradecanoyl, n-C14:0) [periplasm]
   Genes: WP_038266689.1

52. Phosphatidylglycerophosphate transport via ABC system (n-C16:0, periplasm)
   ATP [cytosol] + H2O [cytosol] + Phosphatidylglycerophosphate (dihexadecanoyl, n-C16:0) [cytosol] → ADP [cytosol] + H+ [cytosol] + Phosphate [cytosol] + Phosphatidylglycerophosphate (dihexadecanoyl, n-C16:0) [periplasm]
   Genes: WP_038266668.1 or WP_038266689.1

53. Phosphatidylglycerophosphate transport via ABC system (n-C16:1, periplasm)
   ATP [cytosol] + H2O [cytosol] + Phosphatidylglycerophosphate (dihexadec-9-enoyl, n-C16:1) [cytosol] → ADP [cytosol] + H+ [cytosol] + Phosphate [cytosol] + Phosphatidylglycerophosphate (dihexadec-9-enoyl, n-C16:1) [periplasm]
   Genes: WP_038266668.1 or WP_038266689.1

54. Phosphatidylglycerophosphate transport via ABC system (n-C18:0, periplasm)
   ATP [cytosol] + H2O [cytosol] + Phosphatidylglycerophosphate (dioctadecanoyl, n-C18:0) [cytosol] → ADP [cytosol] + H+ [cytosol] + Phosphate [cytosol] + Phosphatidylglycerophosphate (dioctadecanoyl, n-C18:0) [periplasm]
   Genes: WP_038266668.1 or WP_038266689.1

55. Phosphatidylglycerophosphate transport via ABC system (n-C18:1, periplasm)
   ATP [cytosol] + H2O [cytosol] + Phosphatidylglycerophosphate (dioctadec-11-enoyl, n-C18:1) [cytosol] → ADP [cytosol] + H+ [cytosol] + Phosphate [cytosol] + Phosphatidylglycerophosphate (dioctadec-11-enoyl, n-C18:1) [periplasm]
   Genes: WP_038266668.1 or WP_038266689.1

56. Protoheme transport via ABC system (periplasm), EC 3.6.3.41
   ATP [cytosol] + H2O [cytosol] + Protoheme [cytosol] → ADP [cytosol] + H+ [cytosol] + Phosphate [cytosol] + Protoheme [periplasm]
   Genes: WP_038262668.1 and WP_038262671.1 and WP_038262679.1

57. Inorganic diphosphatase (one proton translocation) (periplasm), EC 3.6.1.1
   H2O [cytosol] + Diphosphate [cytosol] → 2 Phosphate [cytosol] + H+ [periplasm]
   Genes: WP_038263445.1

58. Na+/Propionate symporter (periplasm)
   Sodium [periplasm] + Propionate (n-C3:0) [periplasm] → Sodium [cytosol] + Propionate (n-C3:0) [cytosol]
   Genes: WP_038264800.1

59. L-proline reversible transport via proton symport (periplasm)
   H+ [periplasm] + L-Proline [periplasm] ⇌ H+ [cytosol] + L-Proline [cytosol]

60. Na+/Proline-L symporter (periplasm)
   Sodium [periplasm] + L-Proline [periplasm] → Sodium [cytosol] + L-Proline [cytosol]
   Genes: WP_038264800.1

61. Putrescine transport via ABC system (periplasm), EC 3.6.3.31
   ATP [cytosol] + H2O [cytosol] + Putrescine [periplasm] → ADP [cytosol] + H+ [cytosol] + Phosphate [cytosol] + Putrescine [cytosol]
   Genes: WP_038266121.1

62. D-ribose transport via ABC system (periplasm), EC 3.6.3.17
   ATP [cytosol] + H2O [cytosol] + D-Ribose [periplasm] → ADP [cytosol] + H+ [cytosol] + Phosphate [cytosol] + D-Ribose [cytosol]
   Genes: WP_038265105.1 and WP_038265110.1 and WP_038265112.1 and WP_038265115.1

63. L-serine reversible transport via proton symport (periplasm)
   H+ [periplasm] + L-Serine [periplasm] ⇌ H+ [cytosol] + L-Serine [cytosol]

64. L-serine via sodium symport (periplasm)
   Sodium [periplasm] + L-Serine [periplasm] → Sodium [cytosol] + L-Serine [cytosol]
   Genes: WP_038267923.1

65. L-threonine reversible transport via proton symport (periplasm)
   H+ [periplasm] + L-Threonine [periplasm] ⇌ H+ [cytosol] + L-Threonine [cytosol]

66. L-threonine  via sodium symport (periplasm)
   Sodium [periplasm] + L-Threonine [periplasm] → Sodium [cytosol] + L-Threonine [cytosol]
   Genes: WP_038267923.1

67. L-valine reversible transport via proton symport (periplasm)
   H+ [periplasm] + L-Valine [periplasm] ⇌ H+ [cytosol] + L-Valine [cytosol]

68. Arsenate reversible transport via symport (periplasm)
   H+ [periplasm] + Arsenate [periplasm] ⇌ Arsenate [cytosol] + H+ [cytosol]

69. Arsenate transporter via sodium antiport (periplasm)
   Arsenate [cytosol] + Sodium [periplasm] → Sodium [cytosol] + Arsenate [periplasm]
   Genes: WP_038263634.1

70. L-cysteine uptake via ABC system (periplasm), EC 3.6.3.21
   ATP [cytosol] + H2O [cytosol] + L-Cysteine [periplasm] → ADP [cytosol] + L-Cysteine [cytosol] + H+ [cytosol] + Phosphate [cytosol]
   Genes: WP_038262064.1 and WP_038265759.1 and WP_052636161.1

71. L-cysteine export via facilitated transport
   L-Cysteine [cytosol] → L-Cysteine [periplasm]
   Genes: WP_077216416.1

72. D-arabinose transport via ABC system (periplasm)
   ATP [cytosol] + H2O [cytosol] + D Arabinose [periplasm] → ADP [cytosol] + H+ [cytosol] + Phosphate [cytosol] + D Arabinose [cytosol]

73. D-arabinose transport via proton antiport (periplasm)
   H+ [periplasm] + D Arabinose [cytosol] → H+ [cytosol] + D Arabinose [periplasm]
   Genes: WP_038265102.1

Genes: WP_038267839.1, WP_038267134.1, WP_038263634.1, WP_038260924.1, WP_038264688.1, WP_038262064.1, WP_038265759.1, WP_052636161.1, WP_077216416.1, WP_038265102.1, WP_038268151.1, WP_052635854.1, WP_038261869.1, WP_038261872.1, WP_038262026.1, WP_038264559.1, WP_052635915.1, WP_077216450.1, WP_038261564.1, WP_038261045.1, WP_038266668.1, WP_038266689.1, WP_038262668.1, WP_038262671.1, WP_038262679.1, WP_038263445.1, WP_038264800.1, WP_038266121.1, WP_038265105.1, WP_038265110.1, WP_038265112.1, WP_038265115.1, WP_038267923.1

Subsystem: Transport, Inner Membrane